Oleoresin sesquiterpene volatiles biosynthesis

Organism: Dioscorea rotundata
Source: Plant Reactome R-DRO-1119328; GO: sesquiterpene biosynthetic process (GO:0051762)

Inferred computationally, by protein orthology, from the curated rice pathway; names of forms and residue numbers follow that pathway's proteins.

Part of: Secondary metabolism

Steps:

1. trans->(E)-beta-caryophyllene+diphosphate
Reaction: FAPP → PPi + (E)-beta-caryophyllene
Takes place in: plastid stroma
Catalyst: LOC120283944, carbon-oxygen lyase activity, acting on phosphates (EC 4.2.3)
Where:
  FAPP = 2-trans,6-trans-farnesyl diphosphate(3-)
  (E)-beta-caryophyllene = (-)-beta-caryophyllene

Genes (1): LOC120283944